# Sulfur metabolism - Eubacterium sulci
KEGG pathway euu00920
Organism: Eubacterium sulci (Prokaryotes > Bacteria > Clostridia > unclassified Anaerovoracaceae)
Derived from the reference map by orthology, which does not show that the pathway is active here.
Class: Metabolism > Energy metabolism

[Cysteine biosynthesis, serine => cysteine (module M00021, complete in this genome)]
(1) L-Serine => O-Acetyl-L-serine. L-Serine + Acetyl-CoA <=> O-Acetyl-L-serine + CoA (R00586, EC 2.3.1.30). Catalysed by serine O-acetyltransferase: ADJ67_07935.
(2) O-Acetyl-L-serine + Hydrogen sulfide => L-Cysteine. O-Acetyl-L-serine + Hydrogen sulfide <=> L-Cysteine + Acetate (R00897, EC 2.5.1.47). Catalysed by cysteine synthase: ADJ67_01200.

[Further reactions]
  3'-Phosphoadenylyl sulfate => Adenylyl sulfate. 3'-Phosphoadenylyl sulfate + H2O <=> Adenylyl sulfate + Orthophosphate (R00508, EC 3.1.3.7). Catalysed by bifunctional oligoribonuclease and PAP phosphatase NrnA: ADJ67_05705.
  L-Homoserine => O-Succinyl-L-homoserine. Succinyl-CoA + L-Homoserine <=> CoA + O-Succinyl-L-homoserine (R01777, EC 2.3.1.46). Catalysed by homoserine O-succinyltransferase/O-acetyltransferase: ADJ67_02255.

[Modules complete in this genome]
  Cysteine biosynthesis, serine => cysteine (M00021)
